# Valine, leucine and isoleucine degradation - Sphingobacteriaceae bacterium GW460-11-11-14-LB5
KEGG pathway sbx00280
Organism: Sphingobacteriaceae bacterium GW460-11-11-14-LB5 (Prokaryotes > Bacteria > Bacteroidota > unclassified Sphingobacteriaceae)
The steps and any description are KEGG's general ones. This genome's genes are matched to them by orthology.
Class: Metabolism > Amino acid metabolism

[Leucine degradation, leucine => acetoacetate + acetyl-CoA (module M00036, partly present)]
Step 1: L-Leucine <=> 4-Methyl-2-oxopentanoate. L-Leucine + 2-Oxoglutarate <=> 4-Methyl-2-oxopentanoate + L-Glutamate (R01090, EC 2.6.1.42). Catalysed by branched-chain amino acid aminotransferase: CA265_15785, CA265_22650.
Step 2: 4-Methyl-2-oxopentanoate + Enzyme N6-(lipoyl)lysine => [Dihydrolipoyllysine-residue (2-methylpropanoyl)transferase] S-(3-methylbutanoyl)dihydrolipoyllysine. 4-Methyl-2-oxopentanoate + Thiamin diphosphate <=> 3-Methyl-1-hydroxybutyl-ThPP + CO2 (R07601, EC 1.2.4.4). Catalysed by 2-oxoisovalerate dehydrogenase E1 component: CA265_18405. Then: 3-Methyl-1-hydroxybutyl-ThPP + Enzyme N6-(lipoyl)lysine <=> [Dihydrolipoyllysine-residue (2-methylpropanoyl)transferase] S-(3-methylbutanoyl)dihydrolipoyllysine + Thiamin diphosphate (R07602, EC 1.2.4.4). Catalysed by 2-oxoisovalerate dehydrogenase E1 component: CA265_18405.
Step 3: [Dihydrolipoyllysine-residue (2-methylpropanoyl)transferase] S-(3-methylbutanoyl)dihydrolipoyllysine => 3-Methylbutanoyl-CoA + Enzyme N6-(dihydrolipoyl)lysine. Reaction R04097. No gene is listed for this step.
Step 4: Enzyme N6-(dihydrolipoyl)lysine => Enzyme N6-(lipoyl)lysine. Enzyme N6-(dihydrolipoyl)lysine + NAD+ <=> Enzyme N6-(lipoyl)lysine + NADH + H+ (R07618, EC 1.8.1.4). Catalysed by dihydrolipoyl dehydrogenase: CA265_05155, CA265_24150.
Step 5: From the product of step 3: 3-Methylbutanoyl-CoA => 3-Methylcrotonyl-CoA. Reaction R04095. No gene is listed for this step.
Step 6: 3-Methylcrotonyl-CoA => 3-Methylglutaconyl-CoA. ATP + 3-Methylcrotonyl-CoA + HCO3- <=> ADP + Orthophosphate + 3-Methylglutaconyl-CoA (R04138, EC 6.4.1.4). Catalysed by 3-methylcrotonyl-CoA carboxylase beta subunit: CA265_10645.
Step 7: 3-Methylglutaconyl-CoA <=> (S)-3-Hydroxy-3-methylglutaryl-CoA. (S)-3-Hydroxy-3-methylglutaryl-CoA <=> 3-Methylglutaconyl-CoA + H2O (R02085, EC 4.2.1.18). Catalysed by methylglutaconyl-CoA hydratase: CA265_09125.
Step 8: (S)-3-Hydroxy-3-methylglutaryl-CoA => Acetoacetate. (S)-3-Hydroxy-3-methylglutaryl-CoA <=> Acetyl-CoA + Acetoacetate (R01360, EC 4.1.3.4). Catalysed by hydroxymethylglutaryl-CoA lyase: CA265_13120.

[Propanoyl-CoA metabolism, propanoyl-CoA => succinyl-CoA (module M00741, partly present)]
Step 1: Propanoyl-CoA => (S)-Methylmalonyl-CoA. ATP + Propanoyl-CoA + HCO3- <=> ADP + Orthophosphate + (S)-Methylmalonyl-CoA (R01859, EC 6.4.1.3). Catalysed by propionyl-CoA carboxylase beta subunit: CA265_16635.
Step 2: (S)-Methylmalonyl-CoA <=> (R)-Methylmalonyl-CoA. (R)-Methylmalonyl-CoA <=> (S)-Methylmalonyl-CoA (R02765, EC 5.1.99.1). Catalysed by methylmalonyl-CoA/ethylmalonyl-CoA epimerase: CA265_10820.
Step 3: (R)-Methylmalonyl-CoA <=> Succinyl-CoA (R00833, EC 5.4.99.2). Catalysed by methylmalonyl-CoA mutase, N-terminal domain: CA265_25460; methylmalonyl-CoA mutase, C-terminal domain: CA265_20010.

[Further reactions]
* L-Leucine <=> 4-Methyl-2-oxopentanoate. L-Leucine + H2O + NAD+ <=> 4-Methyl-2-oxopentanoate + Ammonia + NADH + H+ (R01088, EC 1.4.1.9). Catalysed by leucine dehydrogenase: CA265_13260.
* 3-Methyl-2-oxobutanoic acid + Thiamin diphosphate => 2-Methyl-1-hydroxypropyl-ThPP. 3-Methyl-2-oxobutanoic acid + Thiamin diphosphate <=> 2-Methyl-1-hydroxypropyl-ThPP + CO2 (R07599, EC 1.2.4.4). Catalysed by 2-oxoisovalerate dehydrogenase E1 component: CA265_18405.
* 2-Methyl-1-hydroxypropyl-ThPP + Enzyme N6-(lipoyl)lysine <=> [Dihydrolipoyllysine-residue (2-methylpropanoyl)transferase] S-(2-methylpropanoyl)dihydrolipoyllysine + Thiamin diphosphate (R07600, EC 1.2.4.4). Catalysed by 2-oxoisovalerate dehydrogenase E1 component: CA265_18405.
* (S)-3-Methyl-2-oxopentanoic acid + Thiamin diphosphate => 2-Methyl-1-hydroxybutyl-ThPP. (S)-3-Methyl-2-oxopentanoic acid + Thiamin diphosphate <=> 2-Methyl-1-hydroxybutyl-ThPP + CO2 (R07603, EC 1.2.4.4). Catalysed by 2-oxoisovalerate dehydrogenase E1 component: CA265_18405.
* Enzyme N6-(lipoyl)lysine + 2-Methyl-1-hydroxybutyl-ThPP => [Dihydrolipoyllysine-residue (2-methylpropanoyl)transferase] S-(2-methylbutanoyl)dihydrolipoyllysine + Thiamin diphosphate. 2-Methyl-1-hydroxybutyl-ThPP + Enzyme N6-(lipoyl)lysine <=> [Dihydrolipoyllysine-residue (2-methylpropanoyl)transferase] S-(2-methylbutanoyl)dihydrolipoyllysine + Thiamin diphosphate (R07604, EC 1.2.4.4). Catalysed by 2-oxoisovalerate dehydrogenase E1 component: CA265_18405.
* 2-Methylacetoacetyl-CoA => Propanoyl-CoA + Acetyl-CoA. Propanoyl-CoA + Acetyl-CoA <=> CoA + 2-Methylacetoacetyl-CoA (R00927, EC 2.3.1.16). Catalysed by acetyl-CoA acyltransferase: CA265_17585.
* Acetyl-CoA <=> Acetoacetyl-CoA. 2 Acetyl-CoA <=> CoA + Acetoacetyl-CoA (R00238, EC 2.3.1.16, 2.3.1.9). Catalysed by acetyl-CoA C-acetyltransferase: CA265_06590; acetyl-CoA acyltransferase: CA265_17585.
* (S)-3-Hydroxyisobutyrate <=> (S)-Methylmalonate semialdehyde. (S)-3-Hydroxyisobutyrate + NAD+ <=> (S)-Methylmalonate semialdehyde + NADH + H+ (R05066, EC 1.1.1.31). Catalysed by 3-hydroxyisobutyrate dehydrogenase: CA265_01080, CA265_00510.
* (S)-Methylmalonate semialdehyde => Methylmalonate. (S)-Methylmalonate semialdehyde + NAD+ + H2O <=> Methylmalonate + NADH + H+ (R03869, EC 1.2.1.3). Catalysed by aldehyde dehydrogenase (NAD+): CA265_21385.
* Acetoacetate <=> Acetoacetyl-CoA. Succinyl-CoA + Acetoacetate <=> Succinate + Acetoacetyl-CoA (R00410, EC 2.8.3.5). Catalysed by 3-oxoacid CoA-transferase subunit A: CA265_06305; 3-oxoacid CoA-transferase subunit B: CA265_06310.
* L-Valine <=> 3-Methyl-2-oxobutanoic acid. L-Valine + 2-Oxoglutarate <=> 3-Methyl-2-oxobutanoic acid + L-Glutamate (R01214, EC 2.6.1.42). Catalysed by branched-chain amino acid aminotransferase: CA265_15785, CA265_22650.
* L-Valine <=> 3-Methyl-2-oxobutanoic acid. L-Valine + H2O + NAD+ <=> 3-Methyl-2-oxobutanoic acid + Ammonia + NADH + H+ (R01434, EC 1.4.1.9). Catalysed by leucine dehydrogenase: CA265_13260.
* L-Isoleucine <=> (S)-3-Methyl-2-oxopentanoic acid. L-Isoleucine + 2-Oxoglutarate <=> (S)-3-Methyl-2-oxopentanoic acid + L-Glutamate (R02199, EC 2.6.1.42). Catalysed by branched-chain amino acid aminotransferase: CA265_15785, CA265_22650.
